Diterpenoid biosynthesis - Trichophyton benhamiae
KEGG pathway abe00904
Organism: Trichophyton benhamiae (Eukaryotes > Fungi > Ascomycetes > Eurotiomycetes)
Projected from a reference pathway through KEGG orthologs, so not all of it need apply to this organism.
Class: Metabolism > Metabolism of terpenoids and polyketides

[Reactions]
  ent-Kaurene => Kaur-16-en-18-ol. ent-Kaurene + [Reduced NADPH---hemoprotein reductase] + Oxygen <=> Kaur-16-en-18-ol + [Oxidized NADPH---hemoprotein reductase] + H2O (R06291, EC 1.14.14.86). Catalysed by ent-kaurene oxidase: ARB_00548.
  Kaur-16-en-18-ol => Kaur-16-en-18-al. Kaur-16-en-18-ol + [Reduced NADPH---hemoprotein reductase] + Oxygen <=> Kaur-16-en-18-al + [Oxidized NADPH---hemoprotein reductase] + 2 H2O (R06292, EC 1.14.14.86). Catalysed by ent-kaurene oxidase: ARB_00548.
  Kaur-16-en-18-al => Kaur-16-en-18-oic acid. Kaur-16-en-18-al + [Reduced NADPH---hemoprotein reductase] + Oxygen <=> Kaur-16-en-18-oic acid + [Oxidized NADPH---hemoprotein reductase] + H2O (R06293, EC 1.14.14.86). Catalysed by ent-kaurene oxidase: ARB_00548.
